RNA biosynthesis > RNA polymerase II-dependent transcription > transcription initiation > TATA box-binding protein (TBP) regulation
Oryza sativa Japonica Group, MapMan bin assignment (MapMan store resource 541)

Identifier: 15.3.3.6
Parent bin: RNA biosynthesis > RNA polymerase II-dependent transcription > transcription initiation
Child terms with annotated genes: RNA biosynthesis > RNA polymerase II-dependent transcription > transcription initiation > TATA box-binding protein (TBP) regulation > NC2 regulator heterodimer (3); RNA biosynthesis > RNA polymerase II-dependent transcription > transcription initiation > TATA box-binding protein (TBP) regulation > TBP-associated factor (MOT1) (2)

RNA biosynthesis > RNA polymerase II-dependent transcription > transcription initiation > TATA box-binding protein (TBP) regulation > NC2 regulator heterodimer (3):
LOC4345446, LOC4350685, LOC4339189

RNA biosynthesis > RNA polymerase II-dependent transcription > transcription initiation > TATA box-binding protein (TBP) regulation > TBP-associated factor (MOT1) (2):
- LOC4328386 (TATA-binding protein-associated factor BTAF1)
- LOC_Os02g06592
